One subsystem of EMBL GEMs Thermosipho melanesiensis BI429, a genome-scale metabolic model of Thermosipho melanesiensis BI429: 7 reactions and 16 genes.
The model file names no subsystems; reactions are grouped by the subsystem or pathway that their identifiers have in BiGG, VMH, KEGG or MetaCyc, so a group may be only a fragment of its pathway.

- 2 Fe3+ [extracellular space] + Ubiquinol [cytosol] → 2 Fe2+ [extracellular space] + 2 H+ [extracellular space] + Ubiquinone [cytosol]. Quinon:iron(III) oxidoreductase, no gene assigned.
- 3 H+ [cytosol] + NADH [cytosol] + Ubiquinone [cytosol] → NAD+ [cytosol] + 2 H+ [extracellular space] + Ubiquinol [cytosol]. NADH dehydrogenase, encoded by WP_012057027.1 or WP_012057381.1 or WP_012057383.1 or WP_012057385.1 or WP_012057429.1 or WP_012057430.1 or WP_012057431.1 or WP_012057433.1 or WP_012057434.1 or WP_012057804.1 or WP_041426229.1.
- 3 H+ + NADH + Ferredoxin (reduced form 4:2) → 2 H2 + NAD+ + Ferredoxin (oxidized form 4:2) in the cytosol. Ferredoxin NADH linked hydrogenase, encoded by WP_012056718.1 and WP_012056719.1 and WP_012056720.1.
- 2 H2 + NADP+ + Ferredoxin (oxidized form 4:2) ⇌ 3 H+ + NADPH + Ferredoxin (reduced form 4:2) in the cytosol. Ferredoxin NADPH linked hydrogenase, no gene assigned.
- FADH2 + 2 NAD+ + Ferredoxin (reduced form 4:2) ⇌ FAD + 2 NADH + Ferredoxin (oxidized form 4:2) in the cytosol. NAD:FAD oxidoreductase, no gene assigned.
- NADH + 2 Rubredoxin oxidized → H+ + NAD+ + 2 Rubredoxin reduced in the cytosol. Rubredoxin oxidoreductase, encoded by WP_012056379.1 and WP_012057410.1.
- 4 H+ + O2 + 4 Rubredoxin reduced → 2 H2O + 4 Rubredoxin oxidized in the cytosol. Rubredoxin oxygen reductase, no gene assigned.

Subsystem: Energy Metabolism